Tetrahydrofolate biosynthesis in Bambusicola thoracicus

Class: Cofactor biosynthesis. Proteins placed by automatic annotation (unreviewed entries).

Sub-pathway: 5,6,7,8-tetrahydrofolate from 7,8-dihydrofolate
Step 1 of 1: dihydrofolate reductase (EC 1.5.1.3). Genes: CIB84_001467 (A0A2P4TEI3)
  (6S)-5,6,7,8-tetrahydrofolate + NADP(+) = 7,8-dihydrofolate + NADPH + H(+) [RHEA:15009]
